Pathway: Pantothenate and CoA biosynthesis - Mumia sp. ZJ1417
KEGG pathway muz00770
Organism: Mumia sp. ZJ1417 (Prokaryotes > Bacteria > Actinomycetota > Mumia)
Genes are placed on KEGG's reference pathway by orthology. The organism may not use every step.
Class: Metabolism > Metabolism of cofactors and vitamins

Coenzyme A biosynthesis, pantothenate => CoA (module M00120, complete in this genome)
1) Pantothenate => D-4'-Phosphopantothenate. ATP + Pantothenate <=> ADP + D-4'-Phosphopantothenate (R03018, EC 2.7.1.33). Catalysed by type I pantothenate kinase: H4N58_16350; type III pantothenate kinase: H4N58_17520.
2) D-4'-Phosphopantothenate => (R)-4'-Phosphopantothenoyl-L-cysteine. CTP + D-4'-Phosphopantothenate + L-Cysteine <=> CMP + Diphosphate + (R)-4'-Phosphopantothenoyl-L-cysteine (R04231, EC 6.3.2.5). Catalysed by phosphopantothenoylcysteine decarboxylase / phosphopantothenate---cysteine ligase: coaBC (H4N58_09140).
3) (R)-4'-Phosphopantothenoyl-L-cysteine => Pantetheine 4'-phosphate. (R)-4'-Phosphopantothenoyl-L-cysteine <=> Pantetheine 4'-phosphate + CO2 (R03269, EC 4.1.1.36). Catalysed by phosphopantothenoylcysteine decarboxylase / phosphopantothenate---cysteine ligase: coaBC.
4) Pantetheine 4'-phosphate <=> Dephospho-CoA. ATP + Pantetheine 4'-phosphate <=> Diphosphate + Dephospho-CoA (R03035, EC 2.7.7.3). Catalysed by pantetheine-phosphate adenylyltransferase: coaD (H4N58_07035).
5) Dephospho-CoA => CoA. ATP + Dephospho-CoA <=> ADP + CoA (R00130, EC 2.7.1.24). Catalysed by dephospho-CoA kinase: H4N58_08210.

Pantothenate biosynthesis, valine/L-aspartate => pantothenate (module M00119, partly present)
1) L-Valine <=> 3-Methyl-2-oxobutanoic acid. L-Valine + 2-Oxoglutarate <=> 3-Methyl-2-oxobutanoic acid + L-Glutamate (R01214, EC 2.6.1.42). Catalysed by branched-chain amino acid aminotransferase: H4N58_08710, H4N58_13145.
2) 3-Methyl-2-oxobutanoic acid => 2-Dehydropantoate. 5,10-Methylenetetrahydrofolate + 3-Methyl-2-oxobutanoic acid + H2O <=> Tetrahydrofolate + 2-Dehydropantoate (R01226, EC 2.1.2.11). Catalysed by 3-methyl-2-oxobutanoate hydroxymethyltransferase: panB (H4N58_07240).
3) 2-Dehydropantoate <=> (R)-Pantoate. Reaction R02472. No gene is listed for this step.
4) New starting compound: L-Aspartate => beta-Alanine. L-Aspartate <=> beta-Alanine + CO2 (R00489, EC 4.1.1.11). Catalysed by aspartate 1-decarboxylase: H4N58_17525.
5) (R)-Pantoate + beta-Alanine => Pantothenate. ATP + (R)-Pantoate + beta-Alanine <=> AMP + Diphosphate + Pantothenate (R02473, EC 6.3.2.1). Catalysed by pantoate--beta-alanine ligase: H4N58_17530.

Further reactions
- 3-Aminopropanal => beta-Alanine. 3-Aminopropanal + NAD+ + H2O <=> beta-Alanine + NADH + H+ (R00904, EC 1.2.1.3). Catalysed by aldehyde dehydrogenase (NAD+): H4N58_15830.
- CoA + Apo-[acyl-carrier protein] => Acyl-carrier protein + Adenosine 3',5'-bisphosphate. CoA + Apo-[acyl-carrier protein] <=> Adenosine 3',5'-bisphosphate + Acyl-carrier protein (R01625, EC 2.7.8.7). Catalysed by holo-[acyl-carrier protein] synthase: H4N58_17150.
- Pyruvate => (S)-2-Acetolactate. (S)-2-Acetolactate + CO2 <=> 2 Pyruvate (R00226, EC 2.2.1.6). Catalysed by acetolactate synthase I/II/III large subunit: H4N58_01955, H4N58_13215; acetolactate synthase I/III small subunit: ilvN (H4N58_13210).
- (S)-2-Acetolactate => (R)-2,3-Dihydroxy-3-methylbutanoate. (R)-2,3-Dihydroxy-3-methylbutanoate + NADP+ <=> (S)-2-Acetolactate + NADPH + H+ (R04439, EC 1.1.1.86). Catalysed by ketol-acid reductoisomerase: ilvC (H4N58_13205).
- (R)-2,3-Dihydroxy-3-methylbutanoate => 3-Methyl-2-oxobutanoic acid. (R)-2,3-Dihydroxy-3-methylbutanoate <=> 3-Methyl-2-oxobutanoic acid + H2O (R04441, EC 4.2.1.9). Catalysed by dihydroxy-acid dehydratase: ilvD (H4N58_13220).
- 3-Ureidopropionate => beta-Alanine. 3-Ureidopropionate + H2O <=> beta-Alanine + CO2 + Ammonia (R00905, EC 3.5.1.6). Catalysed by beta-ureidopropionase / N-carbamoyl-L-amino-acid hydrolase: H4N58_05620.
- Pantetheine => Pantetheine 4'-phosphate. ATP + Pantetheine <=> ADP + Pantetheine 4'-phosphate (R02971, EC 2.7.1.33). Catalysed by type I pantothenate kinase: H4N58_16350; type III pantothenate kinase: H4N58_17520.
- N-((R)-Pantothenoyl)-L-cysteine => (R)-4'-Phosphopantothenoyl-L-cysteine. ATP + N-((R)-Pantothenoyl)-L-cysteine <=> ADP + (R)-4'-Phosphopantothenoyl-L-cysteine (R04391, EC 2.7.1.33). Catalysed by type I pantothenate kinase: H4N58_16350; type III pantothenate kinase: H4N58_17520.

Modules complete in this genome
- Valine/isoleucine biosynthesis, pyruvate => valine / 2-oxobutanoate => isoleucine (M00019)
- Coenzyme A biosynthesis, pantothenate => CoA (M00120)
